Vitamin B2 metabolism in Bacteroides salanitronis DSM 18170
Subsystem of AGORA2 Bacteroides salanitronis DSM 18170, a genome-scale metabolic model of Bacteroides salanitronis DSM 18170, version 2.01. It holds 11 reactions and 11 genes.

reaction | equation | compartment | EC | gene rule | PMID
3,4-Dihydroxy-2-butanone-4-phosphate synthase | D-ribulose 5-phosphate(2-) → 3,4-dihydroxy-2-butanone 4-phosphate + Formate + H+ | cytosol | 4.1.99.12 | BACSA_RS16585 and BACSA_RS16585 | -
riboflavin synthase | 4-(1-D-Ribitylamino)-5-aminouracil + 3,4-dihydroxy-2-butanone 4-phosphate → 6,7-Dimethyl-8-(1-D-ribityl)lumazine + 2 H2O + phosphate | cytosol | 2.5.1.9 | BACSA_RS00480 | -
riboflavin synthase | 2 6,7-Dimethyl-8-(1-D-ribityl)lumazine → 4-(1-D-Ribitylamino)-5-aminouracil + Riboflavin | cytosol | 2.5.1.9 | BACSA_RS17840 | -
Riboflavin Kinase | ATP + Riboflavin → ADP + FMN + H+ | cytosol | 2.7.1.26 | BACSA_RS10650 and BACSA_RS10650 | -
FMN Adenylyltransferase | ATP + FMN + H+ → FAD + Diphosphate | cytosol | 2.7.7.2 | BACSA_RS10650 and BACSA_RS10650 | -
GTP cyclohydrolase II | GTP + 3 H2O → 2,5-Diamino-6-hydroxy-4-(5-phosphoribosylamino)-pyrimidine + Formate + 2 H+ + Diphosphate | cytosol | 3.5.4.25 | BACSA_RS16585 | -
diaminohydroxyphosphoribosylaminopyrimidine deaminase | 2,5-Diamino-6-hydroxy-4-(5-phosphoribosylamino)-pyrimidine + H2O + H+ → 5-Amino-6-(5-phosphoribosylamino)uracil + Ammonium | cytosol | 3.5.4.26 | BACSA_RS10430 and (BACSA_RS10430 or BACSA_RS16825) | -
5-amino-6-(5-phosphoribosylamino)uracil reductase | 5-Amino-6-(5-phosphoribosylamino)uracil + H+ + NADPH → 5-Amino-6-(5-phosphoribitylamino)uracil + NADP+ | cytosol | 1.1.1.193 | BACSA_RS10430 or BACSA_RS16825 | -
pyrimidine phosphatase | 5-Amino-6-(5-phosphoribitylamino)uracil + H2O → 4-(1-D-Ribitylamino)-5-aminouracil + phosphate | cytosol | 3.1.3.- | - | -
GTP diphosphokinase | ATP + GTP → AMP + Guanosine 3-diphosphate 5-triphosphate + H+ | cytosol | 2.7.6.5 | BACSA_RS07735 or BACSA_RS07470 | -
5-Nucleotidase (dTMP) | H2O + NMN → phosphate + N-Ribosylnicotinamide | cytosol | 3.1.3.35, 3.1.3.5, 3.1.3.89 | BACSA_RS15165 or BACSA_RS04315 or BACSA_RS15160 | -

Genes: BACSA_RS10430, BACSA_RS16825, BACSA_RS16585, BACSA_RS10650, BACSA_RS07735, BACSA_RS07470, BACSA_RS15165, BACSA_RS04315, BACSA_RS15160, BACSA_RS00480, BACSA_RS17840